# Protein biosynthesis > ribosome biogenesis > large ribosomal subunit (LSU) > LSU processome > pre-60S ribosomal subunit nuclear export > NOC export complexes > component NOC1/SWA2

Organism: Trifolium pratense
Source: MapMan bin assignment (PLAZA 5.0)

Genes assigned to this bin (1):
- TPR.G16658

Identifier: 17.1.2.2.2.1.1
Parent bin: Protein biosynthesis > ribosome biogenesis > large ribosomal subunit (LSU) > LSU processome > pre-60S ribosomal subunit nuclear export > NOC export complexes
